Ommochrome biosynthesis in Anopheles melas

Class: Pigment biosynthesis. Proteins placed by automatic annotation (unreviewed entries).

Member: tryptophan 2,3-dioxygenase (EC 1.13.11.11). Genes: AMEC015394 (A0A182U7N7)
  L-tryptophan + O2 = N-formyl-L-kynurenine [RHEA:24536]
